2-deoxy-D-ribose 1-phosphate degradation in Caldicellulosiruptor acetigenus I77R1B

Class: Carbohydrate degradation. Proteins placed by automatic annotation (unreviewed entries).

Sub-pathway: D-glyceraldehyde 3-phosphate and acetaldehyde from 2-deoxy-alpha-D-ribose 1-phosphate
Step 2 of 2: deoxyribose-phosphate aldolase (EC 4.1.2.4). Genes: deoC (Calkr_0898, E4S4Q2)
  2-deoxy-D-ribose 5-phosphate = D-glyceraldehyde 3-phosphate + acetaldehyde [RHEA:12821]
